Organism: Rattus norvegicus (translated from human by orthology)

Regulation collected from pathway and interaction resources:
1. A0A0G2JSI8 regulates transcription of [this gene product] [HTRIdb; PMID 20610535]
2. Transcription factors without a cited paper, each regulates transcription of [this gene product]: Nfe2l2 [HOCOMOCO, JASPAR, KEGG, DoRothEA confidence C]
3. Binding partners, no direction known: Cep126 [HPRD, SPIKE; PMID 16169070, 17145710]; Eef1g [HPRD, SPIKE; PMID 16169070]; Kat5 [HPRD, SPIKE; PMID 16169070]; Setdb1 [HPRD, SPIKE; PMID 16169070]

Target: Gsto1
Identifier: A6JHR8